# Lipopolysaccharide biosynthesis - Shewanella yunxiaonensis
KEGG pathway syk00540
Organism: Shewanella yunxiaonensis (Prokaryotes > Bacteria > other Gammaproteobacteria > Shewanella)
The steps and any description are KEGG's general ones. This genome's genes are matched to them by orthology.
Class: Metabolism > Glycan biosynthesis and metabolism

KDO2-lipid A biosynthesis, Raetz pathway, LpxL-LpxM type (module M00060, partly present):
Step 1: UDP-N-acetyl-alpha-D-glucosamine => UDP-3-O-(3-hydroxytetradecanoyl)-N-acetylglucosamine. (3R)-3-Hydroxytetradecanoyl-[acyl-carrier protein] + UDP-N-acetyl-alpha-D-glucosamine <=> Acyl-carrier protein + UDP-3-O-(3-hydroxytetradecanoyl)-N-acetylglucosamine (R04567, EC 2.3.1.129). Catalysed by UDP-N-acetylglucosamine acyltransferase: lpxA (KDN34_11565).
Step 2: UDP-3-O-(3-hydroxytetradecanoyl)-N-acetylglucosamine => UDP-3-O-(3-hydroxytetradecanoyl)-D-glucosamine. UDP-3-O-(3-hydroxytetradecanoyl)-N-acetylglucosamine + H2O <=> UDP-3-O-(3-hydroxytetradecanoyl)-D-glucosamine + Acetate (R04587, EC 3.5.1.108). Catalysed by UDP-3-O-[3-hydroxymyristoyl] N-acetylglucosamine deacetylase: lpxC (KDN34_01270).
Step 3: UDP-3-O-(3-hydroxytetradecanoyl)-D-glucosamine => UDP-2,3-bis(3-hydroxytetradecanoyl)glucosamine. UDP-3-O-(3-hydroxytetradecanoyl)-D-glucosamine + (3R)-3-Hydroxytetradecanoyl-[acyl-carrier protein] <=> UDP-2,3-bis(3-hydroxytetradecanoyl)glucosamine + Acyl-carrier protein (R04550, EC 2.3.1.191). Catalysed by UDP-3-O-[3-hydroxymyristoyl] glucosamine N-acyltransferase: lpxD (KDN34_11575).
Step 4: UDP-2,3-bis(3-hydroxytetradecanoyl)glucosamine => Lipid X. UDP-2,3-bis(3-hydroxytetradecanoyl)glucosamine + H2O <=> UMP + Lipid X (R04549, EC 3.6.1.54). Catalysed by UDP-2,3-diacylglucosamine hydrolase: KDN34_10625.
Step 5: UDP-2,3-bis(3-hydroxytetradecanoyl)glucosamine + Lipid X => Lipid A disaccharide. UDP-2,3-bis(3-hydroxytetradecanoyl)glucosamine + Lipid X <=> UDP + Lipid A disaccharide (R04606, EC 2.4.1.182). Catalysed by lipid-A-disaccharide synthase: lpxB (KDN34_11560).
Step 6: Lipid A disaccharide => 2,3,2'3'-Tetrakis(3-hydroxytetradecanoyl)-D-glucosaminyl-1,6-beta-D-glucosamine 1,4'-bisphosphate. ATP + Lipid A disaccharide <=> ADP + 2,3,2'3'-Tetrakis(3-hydroxytetradecanoyl)-D-glucosaminyl-1,6-beta-D-glucosamine 1,4'-bisphosphate (R04657, EC 2.7.1.130). Catalysed by tetraacyldisaccharide 4'-kinase: KDN34_06385.
Step 7: 2,3,2'3'-Tetrakis(3-hydroxytetradecanoyl)-D-glucosaminyl-1,6-beta-D-glucosamine 1,4'-bisphosphate => 3-Deoxy-D-manno-octulosonyl-lipid IV(A). 2,3,2'3'-Tetrakis(3-hydroxytetradecanoyl)-D-glucosaminyl-1,6-beta-D-glucosamine 1,4'-bisphosphate + CMP-3-deoxy-D-manno-octulosonate <=> 3-Deoxy-D-manno-octulosonyl-lipid IV(A) + CMP (R04658, EC 2.4.99.12). Catalysed by 3-deoxy-D-manno-octulosonic-acid transferase: waaA (KDN34_17135).
Step 8: 3-Deoxy-D-manno-octulosonyl-lipid IV(A) => KDO2-lipid IVA. 3-Deoxy-D-manno-octulosonyl-lipid IV(A) + CMP-3-deoxy-D-manno-octulosonate <=> KDO2-lipid IVA + CMP (R05074, EC 2.4.99.13). Catalysed by 3-deoxy-D-manno-octulosonic-acid transferase: waaA.
Step 9: KDO2-lipid IVA => Lauroyl-KDO2-lipid IV(A). Dodecanoyl-[acyl-carrier protein] + KDO2-lipid IVA <=> Lauroyl-KDO2-lipid IV(A) + Acyl-carrier protein (R05146, EC 2.3.1.241). Catalysed by Kdo2-lipid IVA lauroyltransferase/acyltransferase: lpxL (KDN34_03265).
Step 10: Lauroyl-KDO2-lipid IV(A) => KDO2-lipid A. Reaction R05075. No gene is listed for this step.

Further reactions:
* 1-Dephospho-KDO2-lipid A => 1-PEtN-KDO2-lipid A. Phosphatidylethanolamine + 1-Dephospho-KDO2-lipid A <=> Diacylglycerol + 1-PEtN-KDO2-lipid A (R12202, EC 2.7.8.43). Catalysed by lipid A ethanolaminephosphotransferase: KDN34_08650.
* 3-Deoxy-D-manno-octulosonyl-lipid IV(A) => 4-O-Phospho-alpha-Kdo-(2->6)-lipid IVA. 3-Deoxy-D-manno-octulosonyl-lipid IV(A) + ATP <=> 4-O-Phospho-alpha-Kdo-(2->6)-lipid IVA + ADP (R09767, EC 2.7.1.166). Catalysed by 3-deoxy-D-manno-octulosonic acid kinase: KDN34_17130.
* KDO2-lipid A => KDO2-lipid A 1-(2-aminoethyl diphosphate). Phosphatidylethanolamine + KDO2-lipid A <=> Diacylglycerol + KDO2-lipid A 1-(2-aminoethyl diphosphate) (R11555, EC 2.7.8.43). Catalysed by lipid A ethanolaminephosphotransferase: KDN34_08650.
* KDO2-lipid A 1-(2-aminoethyl diphosphate) => KDO2-lipid A 1,4'-bis(2-aminoethyl diphosphate). Phosphatidylethanolamine + KDO2-lipid A 1-(2-aminoethyl diphosphate) <=> Diacylglycerol + KDO2-lipid A 1,4'-bis(2-aminoethyl diphosphate) (R11557, EC 2.7.8.43). Catalysed by lipid A ethanolaminephosphotransferase: KDN34_08650.
* Octadecanoyl-[acyl-carrier protein] + H. pylori KDO2-lipid IVA <=> Stearoyl-KDO2-lipid IVA + Acyl-carrier protein (R12193, EC 2.3.1.-). Catalysed by Kdo2-lipid IVA lauroyltransferase/acyltransferase: lpxL.
* 3-Deoxy-D-manno-octulosonyl-lipid IV(A) + CMP-3-deoxy-D-manno-octulosonate <=> Di[3-deoxy-D-manno-octulosonyl]-lipid IV(A) + CMP (R06285, EC 2.4.99.13). Catalysed by 3-deoxy-D-manno-octulosonic-acid transferase: waaA.
